# Pag.A01G002189.1.v3.1
Organism: Populus alba x Populus glandulosa

Receptors in cell-cell communication lists:
Pag.A01G000284.1.v3.1: listed by PlantPhoneDB; from orthologs
Pag.A08G001118.2.v3.1: listed by PlantPhoneDB; from orthologs
Pag.A09G001482.1.v3.1: listed by PlantPhoneDB; from orthologs
Pag.B01G000172.1.v3.1: listed by PlantPhoneDB; from orthologs
Pag.B08G001063.2.v3.1: listed by PlantPhoneDB; from orthologs
Pag.B09G001544.1.v3.1: listed by PlantPhoneDB; from orthologs